# Caprolactam degradation - Cupriavidus campinensis
KEGG pathway ccam00930
Organism: Cupriavidus campinensis (Prokaryotes > Bacteria > Betaproteobacteria > Cupriavidus)
Derived from the reference map by orthology, which does not show that the pathway is active here.
Class: Metabolism > Xenobiotics biodegradation and metabolism

Reactions:
epsilon-Caprolactone => 6-Hydroxyhexanoic acid. epsilon-Caprolactone + H2O <=> 6-Hydroxyhexanoic acid (R03751, EC 3.1.1.17). Catalysed by gluconolactonase: M5D45_22930.
Adipyl-CoA => 5-Carboxy-2-pentenoyl-CoA. Adipyl-CoA + FAD <=> 5-Carboxy-2-pentenoyl-CoA + FADH2 (R06943, EC 1.3.99.-). Catalysed by acyl-CoA dehydrogenase: M5D45_07415, M5D45_18190, M5D45_21825, M5D45_22505.
5-Carboxy-2-pentenoyl-CoA => (3S)-3-Hydroxyadipyl-CoA. 5-Carboxy-2-pentenoyl-CoA + H2O <=> (3S)-3-Hydroxyadipyl-CoA (R06942, EC 4.2.1.17). Catalysed by enoyl-CoA hydratase: M5D45_14875.
